Organism: Nocardioides mesophilus. Proteins placed by automatic annotation (unreviewed entries).

Sub-pathway: 5-aminolevulinate from L-glutamyl-tRNA(Glu)
Step 1 of 2: glutamyl-tRNA reductase (EC 1.2.1.70). Genes: hemA (H9L09_11465, A0A7G9R6N1)
  (S)-4-amino-5-oxopentanoate + tRNA(Glu) + NADP(+) = L-glutamyl-tRNA(Glu) + NADPH + H(+) [RHEA:12344]
Step 2 of 2: glutamate-1-semialdehyde 2,1-aminomutase (EC 5.4.3.8). Genes: hemL (H9L09_11495, A0A7G9R6N5)
  (S)-4-amino-5-oxopentanoate = 5-aminolevulinate [RHEA:14265]

Sub-pathway: coproporphyrinogen-III from 5-aminolevulinate
Step 1 of 4: porphobilinogen synthase (EC 4.2.1.24). Genes: hemB (H9L09_11480, A0A7G9RHC0)
  2 5-aminolevulinate = porphobilinogen + 2 H2O + H(+) [RHEA:24064]
Step 4 of 4: uroporphyrinogen decarboxylase (EC 4.1.1.37). Genes: hemE (H9L09_18495, A0A7G9RA14)
  uroporphyrinogen III + 4 H(+) = coproporphyrinogen III + 4 CO2 [RHEA:19865]

Pathway: protoporphyrin-IX biosynthesis (porphyrin-containing compound metabolism) in Nocardioides mesophilus.
